AGORA2 Campylobacter jejuni NCTC11351: Lysine metabolism
Organism: Campylobacter jejuni NCTC11351
9 reactions and 6 genes.

- L-Aspartate 4-semialdehyde + Pyruvate → 2,3-Dihydrodipicolinate + 2 H2O + H+ in the cytosol. dihydrodipicolinate synthase (EC 4.3.3.7), no gene assigned.
- 2,3-Dihydrodipicolinate + H+ + NADPH ⇌ NADP+ + 2,3,4,5-Tetrahydrodipicolinate in the cytosol. Dihydrodipicolinate reductase (NADPH), reversible (EC 1.3.1.26), no gene assigned.
- H2O + Succinyl-CoA + 2,3,4,5-Tetrahydrodipicolinate → CoA + N-Succinyl-2-L-amino-6-oxoheptanedioate in the cytosol. tetrahydrodipicolinate succinylase (EC 2.3.1.117), encoded by Campylobacter_jejuni_NCTC11351__.RAST.CDS.1729.
- 2-Oxoglutarate + N-Succinyl-LL-2,6-diaminoheptanedioate ⇌ L-glutamate + N-Succinyl-2-L-amino-6-oxoheptanedioate in the cytosol. succinyldiaminopimelate transaminase (EC 2.6.1.17), encoded by Campylobacter_jejuni_NCTC11351__.RAST.CDS.220.
- L-2-Amino-6-oxopimelate → H2O + H+ + 2,3,4,5-Tetrahydrodipicolinate in the cytosol. L-2-Amino-6-oxopimelate conversion to 2,3,4,5-Tetrahydrodipicolinate (spontaneous), no gene assigned.
- H2O + N-Succinyl-LL-2,6-diaminoheptanedioate → LL-2,6-Diaminoheptanedioate + Succinate in the cytosol. succinyl-diaminopimelate desuccinylase (EC 3.5.1.18), encoded by Campylobacter_jejuni_NCTC11351__.RAST.CDS.1156.
- LL-2,6-Diaminoheptanedioate ⇌ meso-2,6-Diaminoheptanedioate in the cytosol. diaminopimelate epimerase (EC 5.1.1.7), encoded by Campylobacter_jejuni_NCTC11351__.RAST.CDS.1649.
- meso-2,6-Diaminoheptanedioate + H+ → CO2 + L-lysine in the cytosol. diaminopimelate decarboxylase (EC 4.1.1.20), encoded by Campylobacter_jejuni_NCTC11351__.RAST.CDS.318.
- H+ + L-lysine → 1,5-Diaminopentane + CO2 in the cytosol. lysine decarboxylase (EC 4.1.1.18), encoded by Campylobacter_jejuni_NCTC11351__.RAST.CDS.747.